Type II secretion/Type IV pili in Thermobifida fusca UPMC 901

Genome GCF_015034585.1 (Actinomycetota); 1 of 27 orthologous groups present.

- GspO, Type II secretion system/type IV prepilin peptidase GspO/PulO/PilD (COG1989): IM867_RS09825 (WP_227480838.1, 265 aa)
Not found in this genome: EpsS (COG6003), FimT (COG4970), GspC (COG3031), GspD (COG1450), GspE (COG2804), GspF (COG1459), GspL (COG4972), GspM (COG3166), GspN (COG6001), GspO (COG2165), GspS (COG6002), ComE (COG4796), PulJ (COG4795), PilO (COG3167), FimV (COG3170), PilA (COG4969), PilE (COG4968), PilF (COG3063), PilJ (COG6004), PilT (COG2805), PilV (COG4967), PilW (COG4966), PilX (COG4726), PilY1 (COG3419), PilX2 (COG6006), PilY2 (COG6005)
